Urea cycle in Lentibacillus cibarius

Class: Nitrogen metabolism. Proteins placed by automatic annotation (unreviewed entries).

Sub-pathway: L-ornithine and urea from L-arginine
Step 1 of 1: arginase (EC 3.5.3.1). Genes: rocF (FH966_05565, A0A549YH52)
  L-arginine + H2O = urea + L-ornithine [RHEA:20569]
